EMBL GEMs Desulfuromonas acetoxidans DSM 684: Vitamins and Cofactor Biosynthesis
Organism: Desulfuromonas acetoxidans DSM 684
13 reactions and 12 genes.
The model file names no subsystems; reactions are grouped by the subsystem or pathway that their identifiers have in BiGG, VMH, KEGG or MetaCyc, so a group may be only a fragment of its pathway.

1. Acyl Carrier Protein Synthase, EC 3.6.1.-
   CoA + H2O → 2 H+ + Pantetheine 4'-phosphate + Adenosine 3',5'-bisphosphate  (cytosol)
   Genes: WP_081450012.1

2. Futalosine synthase
   Chorismate + H+ + IMP + Phosphoenolpyruvate → CO2 + 2 Phosphate + Pyruvate + Futalosine  (cytosol)
   Genes: WP_081449918.1

3. Futalosine hydrolase, EC 3.2.2.26
   H2O + Futalosine → Hypoxanthine + De-hypoxanthine futalosine  (cytosol)
   Genes: WP_006003012.1

4. Dehypoxanthinylfutalosine cyclase
   2 S-Adenosyl-L-methionine + 2 Flavodoxin reduced + De-hypoxanthine futalosine → 2 5'-Deoxyadenosine + 2 Flavodoxin semi oxidized + 2 L-Methionine + Cyclic de-hypoxanthine futalosine  (cytosol)
   Genes: WP_005997631.1 or WP_005997632.1

5. 1,4-dihydroxy-6-naphthoate synthase
   Cyclic de-hypoxanthine futalosine → 1,4-Dihydroxy-2-naphthoate + D-Glyceraldehyde  (cytosol)
   Genes: WP_006003014.1

6. Hydroxymethylpyrimidine kinase (CTP)
   4-Amino-5-hydroxymethyl-2-methylpyrimidine + CTP → 4-Amino-2-methyl-5-phosphomethylpyrimidine + CDP + H+  (cytosol)
   Genes: WP_006002018.1

7. Hydroxymethylpyrimidine kinase (UTP)
   4-Amino-5-hydroxymethyl-2-methylpyrimidine + UTP → 4-Amino-2-methyl-5-phosphomethylpyrimidine + H+ + UDP  (cytosol)
   Genes: WP_006002018.1

8. Hydroxymethylpyrimidine kinase (GTP)
   4-Amino-5-hydroxymethyl-2-methylpyrimidine + GTP → 4-Amino-2-methyl-5-phosphomethylpyrimidine + GDP + H+  (cytosol)
   Genes: WP_006002018.1

9. 5,10-methylenetetrahydrofolate reductase (FADH2), EC 1.7.99.5
   FADH2 + H+ + 5,10-Methylenetetrahydrofolate → 5-Methyltetrahydrofolate + FAD  (cytosol)
   Genes: WP_005997875.1

10. Phosphopantothenate-cysteine ligase, EC 6.3.2.5
   D-4'-Phosphopantothenate + CTP + L-Cysteine → N-((R)-4-Phosphopantothenoyl)-L-cysteine + CDP + H+ + Phosphate  (cytosol)
   Genes: WP_005999441.1

11. Oxygen Independent coproporphyrinogen-III oxidase
   2 S-Adenosyl-L-methionine + Coproporphyrinogen III + 2 NADPH + 2 Ferredoxin (oxidized form 4:2) → 2 CO2 + 2 5'-Deoxyadenosine + 2 H+ + 2 L-Methionine + 2 NADP+ + Protoporphyrinogen IX + 2 Ferredoxin (reduced form 4:2)  (cytosol)
   Genes: WP_006002775.1

12. 2C-methyl-D-erythritol 2,4 cyclodiphosphate dehydratase
   2-C-methyl-D-erythritol 2,4-cyclodiphosphate + H+ + Ferredoxin (reduced form 4:2) → 1-hydroxy-2-methyl-2-(E)-butenyl 4-diphosphate + H2O + Ferredoxin (oxidized form 4:2)  (cytosol)
   Genes: WP_006001932.1

13. Protoporphyrinogen oxidase (anaerobic, FAD)
   3 FAD + Protoporphyrinogen IX → 3 FADH2 + Protoporphyrin  (cytosol)
   Genes: WP_006003123.1